methylglyoxal degradation VIII

Organism: Hordeum vulgare subsp. vulgare
Source: BarleyCyc enzyme list, placed on PMN pathways by enzyme name (computationally predicted pathway/genome database)

Identifier: PWY-5386-1
Synonyms: glyoxalase pathway; methylglyoxal catabolism
Pathway class: Aldehyde Degradation; Methylglyoxal Detoxification
Evidence in the reference record: computational, experimental
References: PMID 8824231, 9261170

Summary (from the reference record of this pathway):
Methylglyoxal is toxic compound that is formed as a by-product of glycolysis from triose phosphates through the action of triose-phosphate isomerase. One route by which methylglyoxal can be catabolized is a glyoxalase system in which methylglyoxal is condensed with glutathione to give S-D-lactoylglutathione by the action of glyoxalase I (GLO1) [PMID 8824231], and the glutathione thiolester is then hydrolyzed to lactic acid and glutathione by glyoxalase II (GLO2 and GLO4) [PMID 9261170]. The GLO2 gene is expressed on both glucose and glycerol and the active Glo2p protein is localized in the cytoplasm. The GLO4 gene is only active on glycerol and the active Glo4p is localized in the mitochondrial matrix [PMID 9261170]. Deletion of either GLO1 or GLO2 and GLO4 results in increased sensitivity to exogenous methylglyoxal [PMID 8824231][PMID 9261170].

Steps:
1. methylglyoxal + glutathione => (R)-S-lactoylglutathione (EC 4.4.1.5; GLYOXI-RXN)
   enzyme: glyoxalase I, encoded by HORVU.MOREX.r3.5HG0522290, HORVU.MOREX.r3.1HG0027090, HORVU.MOREX.r3.1HG0034480, HORVU.MOREX.r3.7HG0714960, HORVU.MOREX.r3.4HG0333250, HORVU.MOREX.r3.2HG0211730, HORVU.MOREX.r3.2HG0104120
2. (R)-S-lactoylglutathione + H2O => H+ + glutathione + (R)-lactate (EC 3.1.2.6; GLYOXII-RXN)
   enzyme: Hydroxyacylglutathione hydrolase, encoded by HORVU.MOREX.r3.2HG0116310, HORVU.MOREX.r3.5HG0496610, HORVU.MOREX.r3.1HG0055560, HORVU.MOREX.r3.4HG0379100
3. (R)-lactate + 2 oxidized c-type cytochrome => pyruvate + 2 reduced c-type cytochrome + 2 H+ (EC 1.1.2.4; D-LACTATE-DEHYDROGENASE-CYTOCHROME-RXN)
   enzyme: lactate dehydrogenase, encoded by HORVU.MOREX.r3.2HG0172430

Genes (12): HORVU.MOREX.r3.5HG0522290, HORVU.MOREX.r3.1HG0027090, HORVU.MOREX.r3.1HG0034480, HORVU.MOREX.r3.7HG0714960, HORVU.MOREX.r3.4HG0333250, HORVU.MOREX.r3.2HG0211730, HORVU.MOREX.r3.2HG0104120, HORVU.MOREX.r3.2HG0116310, HORVU.MOREX.r3.5HG0496610, HORVU.MOREX.r3.1HG0055560, HORVU.MOREX.r3.4HG0379100, HORVU.MOREX.r3.2HG0172430
